Organism: Tenebrionibacter intestinalis. Proteins placed by automatic annotation (unreviewed entries).

Sub-pathway: 2-hydroxy-3-oxobutyl phosphate from D-ribulose 5-phosphate
Step 1 of 1: 3,4-dihydroxy-2-butanone-4-phosphate synthase (EC 4.1.99.12). Genes: ribB (JJB97_03515, A0A8K0XVQ4)
  D-ribulose 5-phosphate = (2S)-2-hydroxy-3-oxobutyl phosphate + formate + H(+) [RHEA:18457]

Sub-pathway: 5-amino-6-(D-ribitylamino)uracil from GTP
Step 1 of 4: GTP cyclohydrolase II (EC 3.5.4.25). Genes: ribA (JJB97_10945, A0A8K0V652)
  GTP + 4 H2O = 2,5-diamino-6-hydroxy-4-(5-phosphoribosylamino)-pyrimidine + formate + 2 phosphate + 3 H(+) [RHEA:23704]
Step 2 of 4: diaminohydroxyphosphoribosylaminopyrimidine deaminase (EC 3.5.4.26); 5-amino-6-(5-phosphoribosylamino)uracil reductase (EC 1.1.1.193). Genes: ribD (JJB97_04430, A0A8K0V2V9)
  2,5-diamino-6-hydroxy-4-(5-phosphoribosylamino)-pyrimidine + H2O + H(+) = 5-amino-6-(5-phospho-D-ribosylamino)uracil + NH4(+) [RHEA:21868]
  5-amino-6-(5-phospho-D-ribitylamino)uracil + NADP(+) = 5-amino-6-(5-phospho-D-ribosylamino)uracil + NADPH + H(+) [RHEA:17845]

Sub-pathway: riboflavin from 2-hydroxy-3-oxobutyl phosphate and 5-amino-6-(D-ribitylamino)uracil
Step 1 of 2: 6,7-dimethyl-8-ribityllumazine synthase (EC 2.5.1.78). Genes: ribE (JJB97_04425, A0A8K0V3N5)
  (2S)-2-hydroxy-3-oxobutyl phosphate + 5-amino-6-(D-ribitylamino)uracil = 6,7-dimethyl-8-(1-D-ribityl)lumazine + phosphate + 2 H2O + H(+) [RHEA:26152]
Step 2 of 2: riboflavin synthase (EC 2.5.1.9). Genes: JJB97_02815 (A0A8K0V2P6)
  2 6,7-dimethyl-8-(1-D-ribityl)lumazine + H(+) = 5-amino-6-(D-ribitylamino)uracil + riboflavin [RHEA:20772]

Pathway: riboflavin biosynthesis (cofactor biosynthesis) in Tenebrionibacter intestinalis.
